Acarbose and validamycin biosynthesis - Pseudomonas putida DOT-T1E
KEGG pathway ppx00525
Organism: Pseudomonas putida DOT-T1E (Prokaryotes > Bacteria > other Gammaproteobacteria > Pseudomonas)
The steps and any description are KEGG's general ones. This genome's genes are matched to them by orthology.
Class: Metabolism > Biosynthesis of other secondary metabolites

Reactions
D-Glucose 1-phosphate => dTDP-glucose. dTTP + D-Glucose 1-phosphate <=> Diphosphate + dTDP-glucose (R02328, EC 2.7.7.24). Catalysed by glucose-1-phosphate thymidylyltransferase: rmlA (T1E_3036).
dTDP-glucose => dTDP-4-oxo-6-deoxy-D-glucose. dTDP-glucose <=> dTDP-4-oxo-6-deoxy-D-glucose + H2O (R06513, EC 4.2.1.46). Catalysed by dTDP-glucose 4,6-dehydratase: T1E_3038.

Compounds on the reference map, across all species
D-Glucose 1-phosphate; dTDP-glucose; dTDP-4-amino-4,6-dideoxy-D-glucose; Acarbose; dTDP-4-oxo-6-deoxy-D-glucose; Validamycin A; 2-epi-5-epi-Valiolone; 2-epi-5-epi-Valiolone 7-phosphate; 5-epi-Valiolone 7-phosphate; 5-epi-Valiolone; 2-Keto-5-epi-valiolone; Valienone; Valienone 7-phosphate; Salbostatin; Cetoniacytone A; Validoxylamine A; alpha-D-Sedoheptulopyranose 7-phosphate; Acarbose 7IV-phosphate; 5-epi-Valiolol 7-phosphate; 1-epi-Valienol 7-phosphate; 1,7-Diphospho-1-epi-valienol; NDP-1-epi-valienol 7-phosphate; dTDP-acarviose-7-phosphate; 1-epi-Valienol 1-phosphate; NDP-1-epi-valienol; Salbostatin 6'-phosphate; Validamine 7-phosphate; Validone 7-phosphate; Validoxylamine A 7'-phosphate; 2-Amino-5-epi-valiolone; 2-Aminovalienone; Cetoniacytone B; Validamycin B; Valienol 1-phosphate; GDP-valienol; Valienol 7-phosphate

Related pathways
Pentose phosphate pathway; Amino sugar and nucleotide sugar metabolism
